4 hydroxyphenylacetate catabolism in Halomonas anticariensis FP35 DSM 16096
Subsystem of EMBL GEMs Halomonas anticariensis FP35 DSM 16096, a genome-scale metabolic model of Halomonas anticariensis FP35 DSM 16096. It holds 8 reactions and 7 genes.
The model file names no subsystems; reactions are grouped by the subsystem or pathway that their identifiers have in BiGG, VMH, KEGG or MetaCyc, so a group may be only a fragment of its pathway.

- Flavin adenine dinucleotide reduced + O2 + 4-Hydroxyphenylacetate -> Flavin adenine dinucleotide oxidized + H2O + 3-4-Dihydroxyphenylacetate in the cytosol. 4 hydroxyphenylacetate 3 monooxygenase FADH2 (EC 1.14.14.9), encoded by WP_016418970.1.
- O2 + 3-4-Dihydroxyphenylacetate -> H+ + 2-Hydroxy-5-carboxymethylmuconate-Semialdehyde in the cytosol. 3 4 dihydroxyphenylacetate 2 3 dioxygenase (EC 1.13.11.15), encoded by WP_016418769.1.
- H2O + Nicotinamide adenine dinucleotide + 2-Hydroxy-5-carboxymethylmuconate-Semialdehyde -> 2 H+ + Nicotinamide adenine dinucleotide - reduced + 5-Carboxymethyl-2-hydroxymuconate in the cytosol. 4 carboxy 2 hydroxymuconate 6 semialdehyde dehydrogenase (EC 1.2.1.60), encoded by WP_016417599.1.
- 5-Carboxymethyl-2-hydroxymuconate -> 5-Carboxy-2-oxohept-3-enedioate in the cytosol. 5 carboxymethyl 2 hydroxymuconate delta isomerase (EC 5.3.3.10), encoded by WP_016417738.1.
- H+ + 5-Carboxy-2-oxohept-3-enedioate -> CO2 + 2-Hydroxyhepta-2-4-dienedioate in the cytosol. 5 carboxy 2 oxohept 3 enedioate decarboxylation, encoded by WP_016416677.1 or WP_016416695.1.
- H2O + 2-Hydroxyhepta-2-4-dienedioate -> 4-Hydroxy-2-ketopimelate in the cytosol. 2hh24dd hydratase, no gene assigned.
- 4-Hydroxy-2-ketopimelate -> Pyruvate + Succinic semialdehyde in the cytosol. 4h2kpi Lyase (EC 4.1.2.52), encoded by WP_016416885.1.
- H+ + Nicotinamide adenine dinucleotide - reduced + O2 + 4-Hydroxyphenylacetate -> H2O + Nicotinamide adenine dinucleotide + 3-4-Dihydroxyphenylacetate in the cytosol. 4 hydroxyphenylacetate 3 monooxygenase nadh (EC 1.14.14.9), encoded by WP_016418970.1.